# Galactose metabolism - Salipiger abyssi
KEGG pathway paby00052
Organism: Salipiger abyssi (Prokaryotes > Bacteria > Alphaproteobacteria > Salipiger)
Derived from the reference map by orthology, which does not show that the pathway is active here.
Class: Metabolism > Carbohydrate metabolism

Reactions
* UDP-alpha-D-galactose <=> UDP-glucose. UDP-glucose <=> UDP-alpha-D-galactose (R00291, EC 5.1.3.2). Catalysed by UDP-glucose 4-epimerase: Ga0080574_TMP2461, Ga0080574_TMP320, Ga0080574_TMP3456.
* 2-Dehydro-3-deoxy-D-galactonate => 2-Dehydro-3-deoxy-6-phospho-D-galactonate. ATP + 2-Dehydro-3-deoxy-D-galactonate <=> ADP + 2-Dehydro-3-deoxy-6-phospho-D-galactonate (R03387, EC 2.7.1.58). Catalysed by 2-dehydro-3-deoxygalactonokinase: Ga0080574_TMP3341.
* D-Tagatose 6-phosphate <=> D-Tagatose 1,6-bisphosphate. D-Tagatose 6-phosphate + ATP <=> D-Tagatose 1,6-bisphosphate + ADP (R03236, EC 2.7.1.11). Catalysed by 6-phosphofructokinase 2: Ga0080574_TMP2231.
* D-Tagatose 6-phosphate <=> D-Tagatose 1,6-bisphosphate. CTP + D-Tagatose 6-phosphate <=> CDP + D-Tagatose 1,6-bisphosphate (R03237, EC 2.7.1.11). Catalysed by 6-phosphofructokinase 2: Ga0080574_TMP2231.
* D-Tagatose 6-phosphate <=> D-Tagatose 1,6-bisphosphate. UTP + D-Tagatose 6-phosphate <=> UDP + D-Tagatose 1,6-bisphosphate (R03238, EC 2.7.1.11). Catalysed by 6-phosphofructokinase 2: Ga0080574_TMP2231.
* D-Tagatose 6-phosphate <=> D-Tagatose 1,6-bisphosphate. ITP + D-Tagatose 6-phosphate <=> IDP + D-Tagatose 1,6-bisphosphate (R03239, EC 2.7.1.11). Catalysed by 6-phosphofructokinase 2: Ga0080574_TMP2231.
* alpha-D-Glucose <=> alpha-D-Glucose 6-phosphate. ATP + alpha-D-Glucose <=> ADP + alpha-D-Glucose 6-phosphate (R01786, EC 2.7.1.2). Catalysed by glucokinase: Ga0080574_TMP4450.
* Sucrose => D-Glucose + D-Fructose. Sucrose + H2O <=> D-Fructose + D-Glucose (R00801, EC 3.2.1.20). Catalysed by alpha-glucosidase: Ga0080574_TMP4444.
* D-Glucose 1-phosphate <=> UDP-glucose. UTP + D-Glucose 1-phosphate <=> Diphosphate + UDP-glucose (R00289, EC 2.7.7.9). Catalysed by UTP--glucose-1-phosphate uridylyltransferase: Ga0080574_TMP2462, Ga0080574_TMP4351.
* D-Glucose 1-phosphate <=> alpha-D-Glucose 6-phosphate (R00959, EC 5.4.2.2). Catalysed by phosphoglucomutase: Ga0080574_TMP4457.
